L-kynurenine degradation in Kribbella turkmenica

Class: Amino-acid degradation. Proteins placed by automatic annotation (unreviewed entries).

Sub-pathway: L-alanine and anthranilate from L-kynurenine
Step 1 of 1: kynureninase (EC 3.7.1.3). Genes: kynU (E1218_28270, A0A4R4WQT4)
  3-hydroxy-L-kynurenine + H2O = 3-hydroxyanthranilate + L-alanine + H(+) [RHEA:25143]
  L-kynurenine + H2O = anthranilate + L-alanine + H(+) [RHEA:16813]
